Protein sumoylation in Neolecta irregularis DAH-3

Class: Protein modification. Proteins placed by automatic annotation (unreviewed entries).

Other members. Genes: NEOLI_001086 (A0A1U7LGB2), NEOLI_002196 (A0A1U7LWJ9), NEOLI_000024 (A0A1U7LWK7)
